EMBL GEMs Paraburkholderia caballeronis TNe 841: Tyrosine, Tryptophan, and Phenylalanine Metabolism
Organism: Paraburkholderia caballeronis TNe 841
20 reactions and 34 genes.
The model file names no subsystems; reactions are grouped by the subsystem or pathway that their identifiers have in BiGG, VMH, KEGG or MetaCyc, so a group may be only a fragment of its pathway.

- D-Erythrose 4-phosphate + H2O + Phosphoenolpyruvate → 2-Dehydro-3-deoxy-D-arabino-heptonate 7-phosphate + Phosphate in the cytosol. 3-deoxy-D-arabino-heptulosonate 7-phosphate synthetase (EC 2.5.1.54), encoded by WP_090546133.1 or WP_090547257.1.
- 2-Dehydro-3-deoxy-D-arabino-heptonate 7-phosphate → 3-Dehydroquinate + Phosphate in the cytosol. 3-dehydroquinate synthase (EC 4.2.3.4), encoded by WP_090546785.1.
- 3-Dehydroquinate → 3-Dehydroshikimate + H2O in the cytosol. 3-dehydroquinate dehydratase, irreversible (EC 4.2.1.10), encoded by WP_090542378.1.
- 3-Dehydroshikimate + H+ + NADPH ⇌ NADP+ + Shikimate in the cytosol. Shikimate dehydrogenase (EC 1.1.1.282), encoded by WP_090542391.1 or WP_090552239.1.
- ATP + Shikimate → ADP + H+ + Shikimate 5-phosphate in the cytosol. Shikimate kinase (EC 2.7.1.71), encoded by WP_090542037.1.
- Phosphoenolpyruvate + Shikimate 5-phosphate ⇌ 5-O-(1-Carboxyvinyl)-3-phosphoshikimate + Phosphate in the cytosol. 3-phosphoshikimate 1-carboxyvinyltransferase (EC 2.5.1.19), encoded by WP_090543047.1 or WP_090543049.1.
- 5-O-(1-Carboxyvinyl)-3-phosphoshikimate → Chorismate + Phosphate in the cytosol. Chorismate synthase (EC 4.2.3.5), encoded by WP_090545363.1.
- Chorismate + L-Glutamine → Anthranilate + L-Glutamate + H+ + Pyruvate in the cytosol. Anthranilate synthase (EC 4.1.3.27), encoded by WP_090543012.1 or (WP_090542228.1 and WP_090542241.1).
- Anthranilate + 5-Phospho-alpha-D-ribose 1-diphosphate → Diphosphate + N-(5-Phospho-D-ribosyl)anthranilate in the cytosol. Anthranilate phosphoribosyltransferase (EC 2.4.2.18), encoded by WP_090546472.1 or WP_090546798.1.
- N-(5-Phospho-D-ribosyl)anthranilate → 1-(2-Carboxyphenylamino)-1-deoxy-D-ribulose 5-phosphate in the cytosol. Phosphoribosylanthranilate isomerase (irreversible) (EC 5.3.1.24), encoded by WP_090548223.1.
- 1-(2-Carboxyphenylamino)-1-deoxy-D-ribulose 5-phosphate + H+ → C'-(3-Indolyl)-glycerol 3-phosphate + CO2 + H2O in the cytosol. Indole-3-glycerol-phosphate synthase (EC 4.1.1.48), encoded by WP_090542226.1.
- C'-(3-Indolyl)-glycerol 3-phosphate + L-Serine → Glyceraldehyde 3-phosphate + H2O + L-Tryptophan in the cytosol. Tryptophan synthase (indoleglycerol phosphate) (EC 4.2.1.20), encoded by WP_090548218.1 and WP_090548221.1.
- C'-(3-Indolyl)-glycerol 3-phosphate → Glyceraldehyde 3-phosphate + Indole in the cytosol. Tryptophan synthase (indoleglycerol phosphate) (EC 4.2.1.20), encoded by WP_090548218.1.
- Indole + L-Serine → H2O + L-Tryptophan in the cytosol. Tryptophan synthase (indole) (EC 4.2.1.20), encoded by WP_090548221.1.
- 2-Oxoglutarate + L-Phenylalanine ⇌ L-Glutamate + Phenylpyruvate in the cytosol. Phenylalanine transaminase (EC 2.6.1.9), encoded by WP_090542538.1 or WP_090542705.1 or WP_090543045.1 or WP_090544849.1 or WP_090545231.1 or WP_090545489.1 or WP_090545699.1 or WP_090549826.1 or WP_090550838.1 or WP_090551432.1 or WP_090552034.1 or WP_090552374.1 or WP_090552773.1.
- 2-Oxoglutarate + L-Tyrosine ⇌ 3-(4-Hydroxyphenyl)pyruvate + L-Glutamate in the cytosol. Tyrosine transaminase (EC 2.6.1.1, 2.6.1.5, 2.6.1.57), encoded by WP_090542705.1 or WP_090543045.1 or WP_090544849.1 or WP_090545231.1 or WP_090545489.1 or WP_090549826.1 or WP_090550838.1 or WP_090551432.1 or WP_090552034.1 or WP_090552374.1.
- Chorismate → Prephenate in the cytosol. Chorismate mutase (EC 5.4.99.5), encoded by WP_090542968.1 or WP_090543043.1.
- NAD+ + Prephenate → 3-(4-Hydroxyphenyl)pyruvate + CO2 + NADH in the cytosol. Prephenate dehydrogenase (EC 1.3.1.12), encoded by WP_090543047.1.
- H+ + Prephenate → CO2 + H2O + Phenylpyruvate in the cytosol. Prephenate dehydratase (EC 4.2.1.91), encoded by WP_090543043.1.
- H+ + Indolepyruvate ⇌ CO2 + Indole 3 acetaldehyde in the cytosol. Indole 3 pyruvate decarboxylase (EC 4.1.1.74), no gene assigned.